KBase model GCF_001488575.1: Thiamine metabolism
Organism: Halobacterium hubeiense
5 reactions and 2 genes.
The model file names no subsystems; reactions are grouped by the subsystem or pathway that their identifiers have in BiGG, VMH, KEGG or MetaCyc, so a group may be only a fragment of its pathway.

- ATP + Toxopyrimidine <-> ADP + H+ + 4-Amino-5-phosphomethyl-2-methylpyrimidine in the cytosol. ATP:4-amino-5-hydroxymethyl-2-methylpyrimidine 5-phosphotransferase (EC 2.7.1.49), encoded by thiD [HHUB_RS00620].
- ATP + H+ + 4-Amino-5-phosphomethyl-2-methylpyrimidine <-> ADP + 4-Amino-2-methyl-5-diphosphomethylpyrimidine in the cytosol. ATP:4-amino-2-methyl-5-phosphomethylpyrimidine phosphotransferase (EC 2.7.4.7), encoded by thiD [HHUB_RS00620].
- 4-Methyl-5--2-phosphoethyl-thiazole + 4-Amino-2-methyl-5-diphosphomethylpyrimidine -> PPi + Thiamine phosphate in the cytosol. 2-methyl-4-amino-5-hydroxymethylpyrimidine-diphosphate:4-methyl-5-(2-phosphoethyl)-thiazole 2-methyl-4-aminopyridine-5-methenyltransferase (EC 2.5.1.3), no gene assigned.
- ATP + H+ + Thiamine phosphate <-> ADP + TPP in the cytosol. ATP:thiamin-phosphate phosphotransferase (EC 2.7.4.16), encoded by thiL [HHUB_RS11075].
- Pyruvate + H+ + Glyceraldehyde3-phosphate -> CO2 + 1-deoxy-D-xylulose5-phosphate in the cytosol. 1-Deoxy-D-xylulose-5-phosphate pyruvate-lyase (carboxylating) (EC 2.2.1.7), no gene assigned.